One subsystem of EMBL GEMs Paenibacillus naphthalenovorans 32O Y, a genome-scale metabolic model of Paenibacillus naphthalenovorans 32O Y: 3 reactions and 1 gene.
The model file names no subsystems; reactions are grouped by the subsystem or pathway that their identifiers have in BiGG, VMH, KEGG or MetaCyc, so a group may be only a fragment of its pathway.

- 5,6-dihydrouracil + H2O => H+ + N-Carbamoyl-beta-alanine in the cytosol. Dihydropyrimidinase (5,6-dihydrouracil) (EC 3.5.2.2), no gene assigned.
- 2 H+ + H2O + N-Carbamoyl-beta-alanine => Beta-Alanine + CO2 + Ammonium in the cytosol. B-ureidopropionase (EC 3.5.1.6), encoded by WP_062407271.1.
- 5,6-dihydrouracil + NADP+ <=> H+ + NADPH + Uracil in the cytosol. Dihydrouracil dehydrogenase (NADP) (EC 1.3.1.2), no gene assigned.

Subsystem: Pyrimidine catabolism